# Adamtsl4
Organism: Mus musculus (translated from human by orthology)
Identifier: Q80T21
Protein name: ADAMTS-like protein 4

Regulation collected from pathway and interaction resources:
- Stk16 (Serine/threonine-protein kinase 16) acts on Adamtsl4 [HPRD, HuRI, IntAct, PhosphoPoint, SPIKE; PMID 16189514, 19060904]
- Ar (Androgen receptor) regulates transcription of Adamtsl4 [HTRIdb; PMID 20610535]
- Foxp3 (Forkhead box protein P3) regulates transcription of Adamtsl4 [HTRIdb; PMID 20554955]
- Nr1i2 (Nuclear receptor subfamily 1 group I member 2) induces transcription of Adamtsl4 [HTRI, HTRIdb, DoRothEA confidence D; PMID 19129222]
- Binding partners, no direction known: Catsper1 [HPRD, HuRI, SPIKE; PMID 16189514]; Cfap206 [HuRI, IntAct; PMID 25416956, 32296183]; Creb5 [HuRI, IntAct; PMID 25416956, 32296183]; Ctsb [HPRD, Lit-BM-17, SPIKE; PMID 16364318]; Dlk2 [HPRD, SPIKE; PMID 16189514]; Dnpep [HPRD, SPIKE; PMID 16189514]; Fbxw5 [HuRI, IntAct; PMID 25416956, 32296183]; Fhl3 [HPRD, SPIKE; PMID 16189514]; Glrx3 [HPRD, SPIKE; PMID 16189514]; Gm38119 [HuRI, IntAct; PMID 25416956, 32296183]; Hoxa1 [HuRI, IntAct; PMID 25416956, 32296183]; Krtap10-10 [HuRI, IntAct; PMID 25416956, 32296183]; Krtap10-20 [HuRI, IntAct; PMID 25416956, 32296183]; Krtap10-21 [HuRI, IntAct; PMID 25416956, 32296183]; Krtap10-22 [HuRI, IntAct; PMID 25416956, 32296183]; Krtap10-23 [HuRI, IntAct; PMID 25416956, 32296183]; Krtap10-24 [HuRI, IntAct; PMID 25416956, 32296183]; Krtap10-25 [HuRI, IntAct; PMID 25416956, 32296183]; Krtap10-26 [HuRI, IntAct; PMID 25416956, 32296183]; Krtap10-27 [HuRI, IntAct; PMID 25416956, 32296183]; Krtap10-28 [HuRI, IntAct; PMID 25416956, 32296183]; Krtap10-29 [HuRI, IntAct; PMID 25416956, 32296183]; Krtap10-30 [HuRI, IntAct; PMID 25416956, 32296183]; Krtap10-31 [HuRI, IntAct; PMID 25416956, 32296183]; Krtap10-32 [HuRI, IntAct; PMID 25416956, 32296183]; Krtap10-33 [HuRI, IntAct; PMID 25416956, 32296183]; Krtap10-34 [HuRI, IntAct; PMID 25416956, 32296183]; Krtap10-4 [HuRI, IntAct; PMID 25416956, 32296183]; Krtap4-13 [HuRI, IntAct; PMID 25416956, 32296183]; Krtap4-2 [HPRD, SPIKE; PMID 16189514, 16713569]
- Binding partners, no direction known: Krtap4-24 [HPRD, SPIKE; PMID 16189514, 16713569]; Krtap4-25 [HPRD, SPIKE; PMID 16189514, 16713569]; Krtap4-26 [HuRI, IntAct; PMID 25416956, 32296183]; Krtap4-6 [HuRI, IntAct; PMID 25416956, 32296183]; Krtap4-7 [HPRD, SPIKE; PMID 16189514, 16713569]; Krtap5-20 [HuRI, IntAct; PMID 25416956, 32296183]; Krtap5-21 [HuRI, IntAct; PMID 25416956, 32296183]; Krtap5-24 [HuRI, IntAct; PMID 25416956, 32296183]; Krtap5-25 [HuRI, IntAct; PMID 25416956, 32296183]; Krtap5-4 [HuRI, IntAct; PMID 25416956, 32296183]; Krtap5-5 [HuRI, IntAct; PMID 25416956, 32296183]; Krtap9-1 [HuRI, IntAct; PMID 25416956, 32296183]; Krtap9-20 [HuRI, IntAct; PMID 25416956, 32296183]; Krtap9-21 [HuRI, IntAct; PMID 25416956, 32296183]; Krtap9-22 [HuRI, IntAct; PMID 25416956, 32296183]; Lce1a1 [HuRI, IntAct; PMID 25416956, 32296183]; Lce1a2 [HuRI, IntAct; PMID 25416956, 32296183]; Lce1b [HuRI, IntAct; PMID 25416956, 32296183]; Lce1c [HuRI, IntAct; PMID 25416956, 32296183]; Lce1d [HuRI, IntAct; PMID 25416956, 32296183]; Lce1e [HuRI, IntAct; PMID 25416956, 32296183]; Lce1f [HuRI, IntAct; PMID 25416956, 32296183]; Lce1g [HuRI, IntAct; PMID 25416956, 32296183]; Lce1i [HuRI, IntAct; PMID 25416956, 32296183]; Lce1k [HuRI, IntAct; PMID 25416956, 32296183]; Lce1l [HuRI, IntAct; PMID 25416956, 32296183]; Lce3a [HuRI, IntAct; PMID 25416956, 32296183]; Lce3b [HuRI, IntAct; PMID 25416956, 32296183]; Lce3c [HuRI, IntAct; PMID 25416956, 32296183]; Lce3d [HuRI, IntAct; PMID 25416956, 32296183]
- Binding partners, no direction known: Lce3e [HuRI, IntAct; PMID 25416956, 32296183]; Lce3f [HuRI, IntAct; PMID 25416956, 32296183]; Mapkbp1 [HuRI, IntAct; PMID 25416956, 32296183]; Mid2 [HuRI, IntAct; PMID 25416956, 32296183]; Natd1 [HuRI, IntAct; PMID 25416956, 32296183]; Ntn4 [HPRD, SPIKE; PMID 16189514]; Plscr1 [HPRD, SPIKE; PMID 16189514, 16713569]; Prkab2 [HuRI, IntAct; PMID 24722188, 32296183]; Smarcc1 [HuRI, IntAct; PMID 25416956, 32296183]; Sorbs3 [HPRD, SPIKE; PMID 16189514]; Spry2 [HPRD, SPIKE; PMID 16189514]